Gut microbiome atlas model msp_0851: Terpenoid backbone biosynthesis
Organism: unclassified Clostridiales Family XIII. Incertae Sedis (metagenomic species pangenome msp_0851)
16 reactions.
The model file names no subsystems; reactions are grouped by the subsystem or pathway that their identifiers have in BiGG, VMH, KEGG or MetaCyc, so a group may be only a fragment of its pathway.

reaction | equation | compartment | EC | gene rule | PMID
rxn01500: (R)-Mevalonate:NAD+ oxidoreductase (CoA-acetylating) | 2 NAD + CoA + Mevalonic acid <=> 2 NADH + 2 H+ + HMG-CoA | cytosol | 1.1.1.88 | - | -
rxn02322: ATP:(R)-5-phosphomevalonate phosphotransferase | ATP + 5-phosphomevalonate <=> ADP + 5-diphosphomevalonate | cytosol | 2.7.4.2 | - | -
rxn00829: ATP:(R)-5-diphosphomevalonate carboxy-lyase (dehydrating) | ATP + 5-diphosphomevalonate => ADP + Phosphate + CO2 + Isopentenyldiphosphate | cytosol | 4.1.1.33 | - | -
rxn00830: Isopentenyl-diphosphate delta3-delta2-isomerase | Isopentenyldiphosphate <=> DMAPP | cytosol | 5.3.3.2 | - | -
rxn01213: Dimethylallyl-diphosphate:isopentenyl-diphosphate | Isopentenyldiphosphate + DMAPP => PPi + Geranyldiphosphate | cytosol | 2.5.1.1, 2.5.1.10, 2.5.1.29 | - | -
rxn01466: Geranyl-diphosphate:isopentenyl-diphosphate geranyltrans-transferase | Isopentenyldiphosphate + Geranyldiphosphate => PPi + Farnesyldiphosphate | cytosol | 2.5.1.1, 2.5.1.10, 2.5.1.29 | - | -
rxn01486: trans,trans-Farnesyl-diphosphate:isopentenyl-diphosphate | Isopentenyldiphosphate + Farnesyldiphosphate => PPi + Geranylgeranyl diphosphate | cytosol | 2.5.1.29 | - | -
rxn10785: decaprenyl synthase | 7 Isopentenyldiphosphate + Farnesyldiphosphate => 7 PPi + all trans Decaprenyl diphosphate | cytosol | 2.5.1.91 | - | -
rxn04308: di-trans,poly-cis-Decaprenyl-diphosphate:isopentenyl-diphosphate | 7 Isopentenyldiphosphate + trans,trans,cis-Geranylgeranyl diphosphate => 7 PPi + Bactoprenyl diphosphate | cytosol | 2.5.1.31 | - | -
rxn03907: CTP: 2-C-Methyl-D-erythritol 4-phosphate cytidylyltransferase | CTP + 2-C-methyl-D-erythritol4-phosphate <=> PPi + 4--cytidine5-diphospho-2-C-methyl-D-erythritol | cytosol | 2.7.7.60 | - | -
rxn03908: ATP: 4-(Cytidine 5'-diphospho)-2-C-methyl-D-erythritol | ATP + 4--cytidine5-diphospho-2-C-methyl-D-erythritol <=> ADP + 2-phospho-4--cytidine5-diphospho-2-C-methyl-D-erythritol | cytosol | 2.7.1.148 | - | -
rxn03910: 2-Phospho-4-(cytidine 5'-diphospho)-2-C-methyl-D-erythritol | CMP + 2-C-methyl-D-erythritol2-4-cyclodiphosphate => 2-phospho-4--cytidine5-diphospho-2-C-methyl-D-erythritol | cytosol | 4.6.1.12 | - | -
rxn03958: 1-Deoxy-D-xylulose-5-phosphate isomeroreductase | NADP + 2-C-methyl-D-erythritol4-phosphate <=> NADPH + H+ + 1-deoxy-D-xylulose5-phosphate | cytosol | 1.1.1.267 | - | -
rxn14070: (E)-4-hydroxy-3-methylbut-2-en-1-yl-diphosphate:oxidized ferredoxinoxidoreductase (hydrating) | 2-C-methyl-D-erythritol2-4-cyclodiphosphate + 2 Reducedferredoxin <=> H2O + 1-Hydroxy-2-methyl-2-butenyl 4-diphosphate + 2 Oxidizedferredoxin | cytosol | 1.17.7.1 | - | -
rxn04113: isopentenyl-diphosphate:NAD(P)+ oxidoreductase | NADPH + H+ + 1-Hydroxy-2-methyl-2-butenyl 4-diphosphate => H2O + NADP + Isopentenyldiphosphate | cytosol | 1.17.1.2 | - | -
rxn08352: 1-hydroxy-2-methyl-2-(E)-butenyl 4-diphosphate reductase (dmpp) | NADH + H+ + 1-Hydroxy-2-methyl-2-butenyl 4-diphosphate => H2O + NAD + DMAPP | cytosol | 1.17.1.2 | - | -